L-isoleucine biosynthesis in Brevibacillus parabrevis

Class: Amino-acid biosynthesis. Proteins placed by automatic annotation (unreviewed entries).

Sub-pathway: 2-oxobutanoate from L-threonine
Step 1 of 1: threonine ammonia-lyase (EC 4.3.1.19). Genes: ilvA (BPA01_17780, A0A4Y3PLL7)
  L-threonine = 2-oxobutanoate + NH4(+) [RHEA:22108]

Sub-pathway: 2-oxobutanoate from pyruvate
Step 1 of 3: (R)-citramalate synthase (EC 2.3.3.21). Genes: BPA01_53340 (A0A4Y3PQV2)
  pyruvate + acetyl-CoA + H2O = (3R)-citramalate + CoA + H(+) [RHEA:19045]

Sub-pathway: L-isoleucine from 2-oxobutanoate
Step 1 of 4: acetolactate synthase (EC 2.2.1.6). Genes: ilvH (BPA01_30770, A0A4Y3PJL1), ilvB (BPA01_30760, A0A4Y3PND5)
  2 pyruvate + H(+) = (2S)-2-acetolactate + CO2 [RHEA:25249]
Step 2 of 4: ketol-acid reductoisomerase (NADP(+)) (EC 1.1.1.86); ketol-acid reductoisomerase [NAD(P)(+)] (EC 1.1.1.383). Genes: ilvC (BPA01_30780, A0A4Y3PQ39)
  (2R)-2,3-dihydroxy-3-methylbutanoate + NADP(+) = (2S)-2-acetolactate + NADPH + H(+) [RHEA:22068]
  (2R,3R)-2,3-dihydroxy-3-methylpentanoate + NADP(+) = (S)-2-ethyl-2-hydroxy-3-oxobutanoate + NADPH + H(+) [RHEA:13493]
Step 3 of 4: dihydroxy-acid dehydratase (EC 4.2.1.9). Genes: ilvD (BPA01_38280, A0A4Y3PS69)
  (2R,3R)-2,3-dihydroxy-3-methylpentanoate = (S)-3-methyl-2-oxopentanoate + H2O [RHEA:27694]
  (2R)-2,3-dihydroxy-3-methylbutanoate = 3-methyl-2-oxobutanoate + H2O [RHEA:24809]
Step 4 of 4: branched-chain-amino-acid transaminase (EC 2.6.1.42). Genes: ilvK (BPA01_50960, A0A4Y3PU36)
  L-isoleucine + 2-oxoglutarate = (S)-3-methyl-2-oxopentanoate + L-glutamate [RHEA:24801]
  L-valine + 2-oxoglutarate = 3-methyl-2-oxobutanoate + L-glutamate [RHEA:24813]
  L-leucine + 2-oxoglutarate = 4-methyl-2-oxopentanoate + L-glutamate [RHEA:18321]
